One subsystem of EMBL GEMs Thalassospira lucentensis MCCC 1A00383 DSM 14000, a genome-scale metabolic model of Thalassospira lucentensis MCCC 1A00383 DSM 14000: 6 reactions and 4 genes.
The model file names no subsystems; reactions are grouped by the subsystem or pathway that their identifiers have in BiGG, VMH, KEGG or MetaCyc, so a group may be only a fragment of its pathway.

- Acetyl-CoA + Decanoyl CoA ⇌ 3-Oxododecanoyl-CoA + CoA in the cytosol. Acetyl CoA C acyltransferase  decanoyl CoA (EC 2.3.1.16), encoded by WP_022732793.1.
- Acetyl-CoA + Dodecanoyl CoA n C120CoA ⇌ 3-Oxotetradecanoyl-CoA + CoA in the cytosol. Acetyl CoA C acyltransferase  dodecanoyl CoA, encoded by WP_022732793.1.
- O2 + 2 2-Methylbutanoyl-CoA → 2 H2O + 2 Trans-2-Methylbut-2-enoyl-CoA in the cytosol. Acyl CoA dehydrogenase  2 methylbutnoyl CoA (EC 1.3.99.2), encoded by WP_022730978.1.
- NAD+ + Decanoyl CoA ⇌ Trans-Dec-2-enoyl-CoA + H+ + NADH in the cytosol. Acyl CoA dehydrogenase  decanoyl CoA (EC 1.1.1, 1.3.99.3), encoded by WP_022730978.1 or WP_022732288.1.
- NAD+ + Dodecanoyl CoA n C120CoA ⇌ H+ + NADH + Trans Dodec 2 enoyl CoA in the cytosol. Acyl CoA dehydrogenase  dodecanoyl CoA, encoded by WP_022730978.1 or WP_022732288.1.
- NAD+ + 3-Hydroxy-2-methylpropanoate → H+ + NADH + S Methylmalonate semialdehyde in the cytosol. 3 hydroxyacyl CoA dehydrogenase, encoded by WP_022732794.1.

Genes: WP_022732793.1, WP_022730978.1, WP_022732288.1, WP_022732794.1

Subsystem: Lipids